Alanine and aspartate metabolism in Curvibacter gracilis ATCC BAA 807
Subsystem of AGORA2 Curvibacter gracilis ATCC BAA 807, a genome-scale metabolic model of Curvibacter gracilis ATCC BAA 807, version 2.01. It holds 8 reactions and 24 genes.

1. Alanine Racemase (ALAR), EC 5.1.1.1
   L-alanine <-> D-alanine  (cytosol)
   Genes: L880_RS0106585

2. D-alanine--D-alanine ligase (EC 6.3.2.4) (ALAALA)
   2 D-alanine + ATP -> ADP + D-Alanyl-D-alanine + proton + hydrogenphosphate  (cytosol)

3. D-Amino acid dehydrogenase (DAAD), EC 1.4.99.1
   D-alanine + Flavin adenine dinucleotide oxidized + Water -> Flavin adenine dinucleotide reduced + Ammonium + Pyruvate  (cytosol)
   Genes: L880_RS0106160 or L880_RS0129875 or L880_RS0101785 or L880_RS0121675 or L880_RS0112775 or L880_RS0106060

4. ala-L[c]:3-oxopropanoate aminotransferase (L_ALAOPAT), EC 2.6.1.18
   2-methyl-3-oxopropanoate + L-alanine <-> (S)-3-aminoisobutyric acid + Pyruvate  (cytosol)
   Genes: L880_RS0111740

5. L-Asparagine Amidohydrolase / Cyanoamino Acid Metabolism / Nitrogen Metabolism Ec:3.5.1.1 Ec:3.5.1.38 (r0127)
   L-asparagine + Water -> L-aspartate + Ammonium  (cytosol)
   Genes: L880_RS0129355 or L880_RS0101780

6. Argininosuccinate Synthase (ARGSS), EC 6.3.4.5
   L-aspartate + ATP + L-citrulline -> AMP + N(omega)-(L-Arginino)succinate + proton + Diphosphate  (cytosol)
   Genes: L880_RS0112000

7. Argininosuccinate Lyase (ARGSL), EC 4.3.2.1
   N(omega)-(L-Arginino)succinate <-> L-arginine + Fumarate  (cytosol)
   Genes: L880_RS0117130

8. Aspartate Transaminase (ASPTA), EC 2.6.1.1
   2-Oxoglutarate + L-aspartate <-> L-glutamate + Oxaloacetate  (cytosol)
   Genes: L880_RS0108310 or L880_RS31260 or L880_RS0129070 or L880_RS0102435 or L880_RS0119420 or L880_RS0111300 or L880_RS0109870 or L880_RS0110260 or L880_RS0100660 or L880_RS0103655 or L880_RS0115145 or L880_RS0120120